Galactose metabolism - Termitidicoccus mucosus
KEGG pathway tmv00052
Organism: Termitidicoccus mucosus (Prokaryotes > Bacteria > Verrucomicrobiota > Termitidicoccus)
Projected from a reference pathway through KEGG orthologs, so not all of it need apply to this organism.
Class: Metabolism > Carbohydrate metabolism

[Galactose degradation, Leloir pathway, galactose => alpha-D-glucose-1P (module M00632, partly present)]
1. D-Galactose <=> alpha-D-Galactose (R10619, EC 5.1.3.3). Catalysed by aldose 1-epimerase: OH491_03480, OH491_05875, OH491_14795, OH491_25705.
2. alpha-D-Galactose => alpha-D-Galactose 1-phosphate. ATP + alpha-D-Galactose <=> ADP + alpha-D-Galactose 1-phosphate (R01092, EC 2.7.1.6). Catalysed by galactokinase: galK (OH491_15460).
3. alpha-D-Galactose 1-phosphate + UDP-glucose <=> UDP-alpha-D-galactose + D-Glucose 1-phosphate. Reaction R00955. No gene is listed for this step.
4. UDP-alpha-D-galactose <=> UDP-glucose. UDP-glucose <=> UDP-alpha-D-galactose (R00291, EC 5.1.3.2). Catalysed by UDP-glucose 4-epimerase: galE (OH491_25420).

[Further reactions]
* D-Galactonate => 2-Dehydro-3-deoxy-D-galactonate. D-Galactonate <=> 2-Dehydro-3-deoxy-D-galactonate + H2O (R03033, EC 4.2.1.6). Catalysed by galactonate dehydratase: dgoD (OH491_05870).
* D-Tagatose 6-phosphate <=> D-Tagatose 1,6-bisphosphate. D-Tagatose 6-phosphate + ATP <=> D-Tagatose 1,6-bisphosphate + ADP (R03236, EC 2.7.1.11). Catalysed by ATP-dependent phosphofructokinase / diphosphate-dependent phosphofructokinase: OH491_14090.
* D-Galactose <=> D-Tagatose (R13545, EC 5.3.1.4). Catalysed by L-arabinose isomerase: OH491_01805, araA (OH491_11885), OH491_17920.
* Lactose => alpha-D-Glucose + D-Galactose. Lactose + H2O <=> alpha-D-Glucose + D-Galactose (R01678, EC 3.2.1.23). Catalysed by beta-galactosidase: OH491_00090, OH491_01010, OH491_01415, OH491_01455, OH491_02540, OH491_03890, OH491_05370, OH491_06010, OH491_08620, OH491_12440, OH491_17140, OH491_17255, OH491_18755, OH491_19200, OH491_20005, OH491_20715, OH491_21040, OH491_21045, OH491_26060.
* alpha-D-Glucose <=> alpha-D-Glucose 6-phosphate. ATP + alpha-D-Glucose <=> ADP + alpha-D-Glucose 6-phosphate (R01786, EC 2.7.1.2). Catalysed by glucokinase: OH491_08965, OH491_17320.
* Galactan => D-Galactose. Galactan + H2O <=> D-Galactose + Galactan (R01105, EC 3.2.1.23). Catalysed by beta-galactosidase: OH491_00090, OH491_01010, OH491_01415, OH491_01455, OH491_02540, OH491_03890, OH491_05370, OH491_06010, OH491_08620, OH491_12440, OH491_17140, OH491_17255, OH491_18755, OH491_19200, OH491_20005, OH491_20715, OH491_21040, OH491_21045, OH491_26060; beta-galactosidase: OH491_00125, OH491_09380, OH491_20015.
* alpha-D-Galactosyl-(1->3)-1D-myo-inositol <=> D-Galactose + myo-Inositol. alpha-D-Galactosyl-(1->3)-1D-myo-inositol + H2O <=> myo-Inositol + D-Galactose (R01194, EC 3.2.1.22). Catalysed by alpha-galactosidase: OH491_03270, OH491_05930, OH491_14860, OH491_15190, OH491_24090, OH491_25260.
* Raffinose => Sucrose. Raffinose + H2O <=> D-Galactose + Sucrose (R01103, EC 3.2.1.22). Catalysed by alpha-galactosidase: OH491_03270, OH491_05930, OH491_14860, OH491_15190, OH491_24090, OH491_25260.
* Sucrose => D-Glucose + D-Fructose. Sucrose + H2O <=> D-Fructose + D-Glucose (R00801, EC 3.2.1.20, 3.2.1.26). Catalysed by alpha-glucosidase: OH491_02835; beta-fructofuranosidase: OH491_05630.
* Raffinose => Melibiose. Raffinose + H2O <=> Melibiose + D-Fructose (R02410, EC 3.2.1.26). Catalysed by beta-fructofuranosidase: OH491_05630.
* Melibiose => D-Galactose + D-Glucose. Melibiose + H2O <=> D-Galactose + D-Glucose (R01101, EC 3.2.1.22). Catalysed by alpha-galactosidase: OH491_03270, OH491_05930, OH491_14860, OH491_15190, OH491_24090, OH491_25260.
* Stachyose => D-Galactose + Raffinose. Stachyose + H2O <=> Raffinose + D-Galactose (R03634, EC 3.2.1.22). Catalysed by alpha-galactosidase: OH491_03270, OH491_05930, OH491_14860, OH491_15190, OH491_24090, OH491_25260.
* Stachyose => D-Gal alpha 1->6D-Gal alpha 1->6D-Glucose. Stachyose + H2O <=> D-Gal alpha 1->6D-Gal alpha 1->6D-Glucose + D-Fructose (R03635, EC 3.2.1.26). Catalysed by beta-fructofuranosidase: OH491_05630.
* D-Gal alpha 1->6D-Gal alpha 1->6D-Glucose => Melibiose + D-Galactose. D-Gal alpha 1->6D-Gal alpha 1->6D-Glucose + H2O <=> D-Galactose + Melibiose (R05549, EC 3.2.1.22). Catalysed by alpha-galactosidase: OH491_03270, OH491_05930, OH491_14860, OH491_15190, OH491_24090, OH491_25260.
* D-Glucose 1-phosphate <=> alpha-D-Glucose 6-phosphate (R00959, EC 5.4.2.2). Catalysed by phosphoglucomutase: OH491_05510.
* 3-beta-D-Galactosyl-sn-glycerol <=> Glycerol + D-Galactose. 3-beta-D-Galactosyl-sn-glycerol + H2O <=> D-Galactose + Glycerol (R01104, EC 3.2.1.22). Catalysed by alpha-galactosidase: OH491_03270, OH491_05930, OH491_14860, OH491_15190, OH491_24090, OH491_25260.
* Epimelibiose <=> D-Mannose + D-Galactose. Epimelibiose + H2O <=> D-Mannose + D-Galactose (R01329, EC 3.2.1.22). Catalysed by alpha-galactosidase: OH491_03270, OH491_05930, OH491_14860, OH491_15190, OH491_24090, OH491_25260.
* Melibiitol <=> D-Sorbitol + D-Galactose. Melibiitol + H2O <=> D-Sorbitol + D-Galactose (R02926, EC 3.2.1.22). Catalysed by alpha-galactosidase: OH491_03270, OH491_05930, OH491_14860, OH491_15190, OH491_24090, OH491_25260.
